EMBL GEMs Lewinella persica DSM 23188: Fatty acid synthesis
Organism: Lewinella persica DSM 23188
4 reactions and 2 genes.
The model file names no subsystems; reactions are grouped by the subsystem or pathway that their identifiers have in BiGG, VMH, KEGG or MetaCyc, so a group may be only a fragment of its pathway.

1. Fatty acid biosynthesis (n-C20:0) (FASC200ACP)
   3 H+ + Malonyl-[acyl-carrier protein] + 2 NADPH + Octadecanoyl-ACP (n-C18:0ACP) => Acyl carrier protein + CO2 + H2O + 2 NADP+ + Eicosanoyl-ACP (n-C20:0)  (cytosol)

2. B-ketoacyl synthetase (octadecanoate) (KAS13), EC 2.3.1.41
   Acetyl-CoA + 23 H+ + 8 Malonyl-CoA + 16 NADPH => 8 CO2 + 9 CoA + 7 H2O + 16 NADP+ + Octadecanoate (n-C18:0)  (cytosol)
   Genes: WP_020566858.1 and WP_020569360.1

3. B-ketoacyl synthetase (n-C18:1) (KAS17)
   Acetyl-CoA + 22 H+ + 8 Malonyl-CoA + 15 NADPH => 8 CO2 + 9 CoA + 7 H2O + 15 NADP+ + Octadecenoate (n-C18:1)  (cytosol)
   Genes: WP_020566858.1 and WP_020569360.1

4. B-ketoacyl synthetase (n-C16:1) (KAS7)
   Acetyl-CoA + 19 H+ + 7 Malonyl-CoA + 13 NADPH => 7 CO2 + 8 CoA + 6 H2O + Hexadecenoate (n-C16:1) + 13 NADP+  (cytosol)
   Genes: WP_020566858.1 and WP_020569360.1